# KN538723.1_FG065 targets

Organism: Oryza longistaminata
Source: PlantRegMap
Method: promoter scan with the factor's binding motif, no further support

Genes with the motif in their promoter (280):
KN542160.1_FG001 KN538982.1_FG007 KN538712.1_FG013 KN539984.1_FG008 KN542166.1_FG001 KN538808.1_FG006 KN543657.1_FG001 KN538788.1_FG023 KN539226.1_FG008 KN539336.1_FG008 KN539565.1_FG008 KN542356.1_FG003 KN539006.1_FG007 KN538826.1_FG055 KN538760.1_FG014 KN539045.1_FG001 KN539209.1_FG008 KN541452.1_FG002 KN542372.1_FG002 KN540097.1_FG006 KN538714.1_FG037 KN539103.1_FG008 KN542829.1_FG002 KN539117.1_FG016 KN538778.1_FG058
KN541195.1_FG004 KN540473.1_FG001 KN538726.1_FG007 AMDW01034695.1_FG001 KN540985.1_FG001 KN539574.1_FG002 KN539052.1_FG001 KN538713.1_FG104 KN538752.1_FG025 KN538786.1_FG014 KN539561.1_FG001 KN539264.1_FG002 KN538888.1_FG002 KN538699.1_FG084 KN539467.1_FG005 KN540129.1_FG002 AMDW01028701.1_FG001 KN544877.1_FG001 KN538834.1_FG037 KN542431.1_FG002 KN540878.1_FG005 KN538725.1_FG005 KN539097.1_FG003 KN539207.1_FG009 KN538970.1_FG004
KN539797.1_FG003 KN539047.1_FG009 KN542815.1_FG002 KN538961.1_FG012 KN538826.1_FG018 KN540025.1_FG002 KN539885.1_FG008 KN538700.1_FG052 KN538902.1_FG016 KN539006.1_FG006 KN539412.1_FG008 KN542139.1_FG002 KN540899.1_FG003 KN541247.1_FG002 KN539129.1_FG014 AMDW01051390.1_FG001 KN539716.1_FG004 KN538797.1_FG011 KN539180.1_FG003 KN541029.1_FG003 KN538733.1_FG051 KN539251.1_FG001 KN538745.1_FG002 KN538696.1_FG002 KN540807.1_FG001
KN538852.1_FG046 KN538742.1_FG043 KN539047.1_FG005 KN539752.1_FG004 KN538727.1_FG083 KN541964.1_FG001 KN539125.1_FG001 KN538855.1_FG014 KN542964.1_FG001 KN539625.1_FG006 KN538753.1_FG052 KN539203.1_FG005 KN539403.1_FG003 KN538681.1_FG215 KN539077.1_FG002 KN539631.1_FG004 KN538698.1_FG078 KN539100.1_FG006 KN539681.1_FG010 KN539636.1_FG002 KN540866.1_FG003 AMDW01069844.1_FG001 KN539269.1_FG006 KN538896.1_FG015 KN542449.1_FG001
KN538956.1_FG003 KN539102.1_FG006 KN538747.1_FG039 KN541693.1_FG001 KN539737.1_FG009 KN540138.1_FG002 AMDW01038441.1_FG001 KN538682.1_FG060 KN540016.1_FG005 KN538817.1_FG032 KN538993.1_FG003 KN540030.1_FG001 KN538805.1_FG006 KN540406.1_FG001 KN539278.1_FG001 KN538758.1_FG005 KN541185.1_FG003 KN540060.1_FG006 KN539223.1_FG010 KN538724.1_FG015 KN538726.1_FG083 KN539740.1_FG003 KN540732.1_FG001 KN538876.1_FG014 KN543996.1_FG001
KN538790.1_FG006 KN541634.1_FG003 KN538826.1_FG020 AMDW01070040.1_FG001 KN543555.1_FG001 KN538878.1_FG014 KN539746.1_FG006 KN539144.1_FG001 KN538751.1_FG003 KN538953.1_FG011 KN538686.1_FG011 KN538704.1_FG016 KN541738.1_FG002 KN541362.1_FG005 KN538764.1_FG007 AMDW01040732.1_FG001 KN538704.1_FG009 KN539713.1_FG004 KN540568.1_FG003 KN538687.1_FG014 KN539138.1_FG001 KN538691.1_FG062 KN540280.1_FG001 KN538999.1_FG008 KN539770.1_FG003
KN538749.1_FG044 KN539708.1_FG007 KN539535.1_FG003 KN543294.1_FG001 KN539865.1_FG004 KN540498.1_FG002 KN539177.1_FG010 KN539001.1_FG009 KN538891.1_FG013 KN538712.1_FG068 AMDW01040760.1_FG001 KN539712.1_FG003 KN538776.1_FG045 KN538774.1_FG011 KN539911.1_FG007 KN539471.1_FG004 KN538808.1_FG016 KN539951.1_FG004 KN539957.1_FG009 KN539919.1_FG005 KN538714.1_FG044 KN538957.1_FG007 KN538760.1_FG002 KN538734.1_FG012 AMDW01040407.1_FG001
KN539006.1_FG011 KN538905.1_FG021 KN539058.1_FG006 KN538712.1_FG064 KN539854.1_FG006 KN538796.1_FG001 AMDW01039317.1_FG001 KN540631.1_FG002 AMDW01038281.1_FG001 KN539696.1_FG001 KN540622.1_FG001 KN538696.1_FG055 KN540223.1_FG001 KN538861.1_FG001 KN538838.1_FG019 KN539230.1_FG014 KN538837.1_FG045 KN538983.1_FG002 KN538748.1_FG012 KN539638.1_FG002 KN538783.1_FG009 KN539199.1_FG003 KN539863.1_FG006 KN538684.1_FG061 KN538726.1_FG044
KN539964.1_FG007 KN541140.1_FG003 KN541532.1_FG001 KN540120.1_FG003 KN539791.1_FG001 KN545005.1_FG001 KN538683.1_FG110 KN540190.1_FG001 KN541267.1_FG001 KN538733.1_FG055 KN539193.1_FG013 KN539142.1_FG001 KN541633.1_FG003 KN538871.1_FG006 KN538771.1_FG014 KN538983.1_FG024 KN541107.1_FG003 KN539480.1_FG011 AMDW01039466.1_FG001 KN539843.1_FG006 KN541301.1_FG001 KN539109.1_FG007 AMDW01040359.1_FG001 KN538888.1_FG007 KN538976.1_FG006
KN538778.1_FG031 KN538697.1_FG041 KN539012.1_FG006 KN539488.1_FG001 KN540955.1_FG001 KN541529.1_FG001 KN538764.1_FG041 KN538855.1_FG011 KN539411.1_FG008 KN539977.1_FG001 KN539165.1_FG014 AMDW01038914.1_FG001 KN538708.1_FG038 KN538989.1_FG017 KN541846.1_FG002 KN539061.1_FG019 KN538833.1_FG057 KN538957.1_FG009 KN541580.1_FG001 KN545949.1_FG001 KN539594.1_FG005 KN538726.1_FG050 KN539343.1_FG006 KN538686.1_FG012 KN539307.1_FG007
KN538714.1_FG078 KN540933.1_FG003 KN539067.1_FG009 KN541635.1_FG001 KN541194.1_FG002 KN540132.1_FG004 KN540011.1_FG007 KN539173.1_FG006 KN539028.1_FG011 KN538727.1_FG048 KN538736.1_FG052 KN538977.1_FG019 AMDW01036735.1_FG001 KN543401.1_FG001 AMDW01038108.1_FG001 KN539454.1_FG012 KN541151.1_FG004 KN539171.1_FG012 KN538885.1_FG001 KN539366.1_FG005 KN538694.1_FG032 KN539129.1_FG002 KN539817.1_FG007 KN541819.1_FG001 KN539002.1_FG007
KN538714.1_FG009 KN538758.1_FG003 KN542566.1_FG003 KN540355.1_FG005 KN540988.1_FG002
